Regulon: RrC9694_p3 targets
Species: Raphanus raphanistrum
Database: PlantRegMap
Method: promoter scan with the factor's binding motif, no further support

Genes with the motif in their promoter (321):
RrC10181_p3, RrC10196_p3, RrC1021_p2, RrC1036_p4, RrC10612_p1, RrC10654_p3, RrC10684_p2, RrC1078_p1, RrC10883_p2, RrC10902_p1, RrC10920_p1, RrC10946_p2, RrC1095_p3, RrC1095_p4, RrC109_p2, RrC1122_p6, RrC11284_p1, RrC11578_p1, RrC1172_p4, RrC1172_p5, RrC11750_p1, RrC1185_p1, RrC1222_p2, RrC1230_p2, RrC1230_p3,
RrC12396_p1, RrC12476_p1, RrC1273_p2, RrC127_p1, RrC1289_p3, RrC12909_p1, RrC1292_p2, RrC1305_p4, RrC1305_p5, RrC1305_p6, RrC13274_p1, RrC13298_p1, RrC132_p1, RrC1334_p10, RrC1334_p9, RrC13371_p2, RrC13397_p1, RrC1340_p3, RrC1346_p3, RrC1365_p3, RrC13685_p1, RrC13692_p2, RrC1372_p4, RrC1372_p6, RrC1377_p7,
RrC13848_p1, RrC13_p17, RrC1400_p2, RrC1402_p2, RrC1415_p3, RrC1433_p2, RrC1436_p7, RrC1440_p3, RrC14523_p1, RrC14571_p1, RrC1465_p4, RrC14673_p1, RrC1487_p3, RrC14963_p1, RrC15014_p1, RrC15029_p1, RrC1513_p3, RrC1519_p4, RrC15372_p1, RrC15416_p1, RrC1541_p1, RrC1552_p6, RrC1558_p3, RrC15646_p1, RrC15700_p2,
RrC1589_p3, RrC15980_p1, RrC1604_p2, RrC1628_p2, RrC163_p3, RrC1645_p2, RrC1648_p4, RrC1650_p2, RrC16582_p1, RrC165_p4, RrC16905_p1, RrC17234_p1, RrC1731_p3, RrC1747_p2, RrC1764_p1, RrC181_p10, RrC1822_p1, RrC1836_p1, RrC18427_p1, RrC1843_p1, RrC18761_p1, RrC18780_p1, RrC1881_p4, RrC18911_p1, RrC1910_p2,
RrC1911_p1, RrC1946_p5, RrC1988_p1, RrC2009_p1, RrC2025_p1, RrC2025_p2, RrC2045_p3, RrC2074_p6, RrC2076_p2, RrC20862_p1, RrC208_p5, RrC2091_p1, RrC2095_p5, RrC2098_p3, RrC2100_p3, RrC21013_p1, RrC21305_p1, RrC2146_p3, RrC2153_p1, RrC21763_p1, RrC2189_p2, RrC218_p7, RrC22162_p1, RrC2236_p1, RrC22411_p1,
RrC2242_p2, RrC22570_p1, RrC2295_p2, RrC22967_p1, RrC2305_p2, RrC2346_p2, RrC2354_p2, RrC2354_p3, RrC236_p2, RrC23896_p2, RrC2392_p4, RrC24137_p1, RrC2420_p2, RrC2430_p2, RrC2439_p2, RrC2447_p1, RrC2461_p4, RrC25024_p1, RrC25070_p1, RrC25336_p1, RrC2550_p3, RrC2556_p1, RrC25625_p1, RrC25_p4, RrC25_p5,
RrC262_p9, RrC26622_p1, RrC2674_p2, RrC2681_p4, RrC271_p3, RrC2790_p4, RrC2830_p1, RrC2883_p1, RrC2883_p2, RrC2902_p2, RrC2902_p3, RrC2941_p4, RrC2962_p2, RrC301_p6, RrC3033_p1, RrC3060_p3, RrC3073_p4, RrC30774_p2, RrC3083_p1, RrC3086_p1, RrC3153_p5, RrC3178_p3, RrC32038_p1, RrC3259_p1, RrC3262_p1,
RrC3283_p2, RrC3290_p3, RrC3323_p3, RrC33624_p1, RrC33670_p1, RrC336_p7, RrC339_p2, RrC341_p3, RrC3430_p4, RrC3516_p2, RrC3519_p1, RrC352_p6, RrC3538_p2, RrC3601_p4, RrC360_p6, RrC360_p7, RrC365_p8, RrC3770_p2, RrC3773_p1, RrC3773_p2, RrC377_p7, RrC37967_p1, RrC380_p15, RrC3818_p1, RrC3831_p3,
RrC3868_p1, RrC38_p12, RrC38_p5, RrC3953_p5, RrC396_p10, RrC397_p7, RrC401_p5, RrC4025_p1, RrC4025_p2, RrC4091_p3, RrC4163_p1, RrC4234_p1, RrC425_p7, RrC4325_p1, RrC4332_p2, RrC4366_p1, RrC4487_p1, RrC4488_p1, RrC452_p1, RrC4544_p1, RrC454_p2, RrC4554_p3, RrC4565_p2, RrC457_p4, RrC4586_p4,
RrC4599_p2, RrC4663_p1, RrC4742_p3, RrC4790_p2, RrC4818_p1, RrC4824_p1, RrC4834_p4, RrC4840_p1, RrC4840_p2, RrC4893_p1, RrC49104_p1, RrC4910_p2, RrC5009_p2, RrC5050_p1, RrC5074_p1, RrC5160_p2, RrC5164_p2, RrC525_p7, RrC5394_p1, RrC5400_p3, RrC5419_p2, RrC5429_p2, RrC546_p2, RrC5597_p1, RrC567_p2,
RrC5735_p1, RrC5845_p2, RrC5859_p2, RrC596_p1, RrC5975_p2, RrC6106_p1, RrC6106_p2, RrC6159_p2, RrC617_p4, RrC619_p2, RrC6254_p2, RrC628_p3, RrC6353_p3, RrC6402_p1, RrC6438_p2, RrC6463_p3, RrC6463_p4, RrC648_p2, RrC650_p11, RrC654_p6, RrC6578_p1, RrC6705_p1, RrC673_p4, RrC6772_p3, RrC689_p5,
RrC6956_p3, RrC6956_p4, RrC7007_p1, RrC7012_p2, RrC7114_p1, RrC7228_p1, RrC7228_p2, RrC735_p4, RrC746_p1, RrC749_p4, RrC7568_p2, RrC7568_p4, RrC7568_p5, RrC7790_p1, RrC7808_p1, RrC7874_p2, RrC807_p10, RrC812_p1, RrC8179_p2, RrC830_p2, RrC8430_p1, RrC861_p2, RrC8658_p1, RrC8806_p3, RrC883_p3,
RrC885_p4, RrC887_p1, RrC8915_p1, RrC896_p3, RrC8973_p1, RrC89_p2, RrC900_p1, RrC9130_p2, RrC9141_p1, RrC917_p2, RrC918_p2, RrC918_p7, RrC9223_p1, RrC9283_p1, RrC9311_p1, RrC9510_p2, RrC9625_p2, RrC976_p6, RrC976_p7, RrC987_p2, RrC993_p4
